Lipoprotein biosynthesis (signal peptide cleavage) in Gillisia hiemivivida

Class: Protein modification. Proteins placed by automatic annotation (unreviewed entries).

Other members. Genes: lspA (ES724_00935, A0A5C7A469)
